Vesicle trafficking > Golgi-ER retrograde trafficking > vesicle tethering > COG tethering complex > component COG2
Erigeron canadensis, MapMan bin assignment (PLAZA 5.0)

Identifier: 22.2.3.1.2
Parent bin: Vesicle trafficking > Golgi-ER retrograde trafficking > vesicle tethering > COG tethering complex

Genes assigned to this bin (1):
- ECA232G1394
